L-threonine biosynthesis in Janibacter alkaliphilus

Class: Amino-acid biosynthesis. Proteins placed by automatic annotation (unreviewed entries).

Sub-pathway: L-threonine from L-aspartate
Step 1 of 5: aspartate kinase (EC 2.7.2.4). Genes: BJY28_000500 (A0A852XC03)
  L-aspartate + ATP = 4-phospho-L-aspartate + ADP [RHEA:23776]
Step 2 of 5: aspartate-semialdehyde dehydrogenase (EC 1.2.1.11). Genes: asd (BJY28_002899, A0A852XA82)
  L-aspartate 4-semialdehyde + phosphate + NADP(+) = 4-phospho-L-aspartate + NADPH + H(+) [RHEA:24284]
Step 3 of 5: homoserine dehydrogenase (EC 1.1.1.3). Genes: BJY28_001882 (A0A852X9J5)
  L-homoserine + NAD(+) = L-aspartate 4-semialdehyde + NADH + H(+) [RHEA:15757]
  L-homoserine + NADP(+) = L-aspartate 4-semialdehyde + NADPH + H(+) [RHEA:15761]
Step 4 of 5: homoserine kinase (EC 2.7.1.39). Genes: thrB (BJY28_001884, A0A852XFU0)
  L-homoserine + ATP = O-phospho-L-homoserine + ADP + H(+) [RHEA:13985]
Step 5 of 5: threonine synthase (EC 4.2.3.1). Genes: BJY28_001883 (A0A852XAM3)
  O-phospho-L-homoserine + H2O = L-threonine + phosphate [RHEA:10840]
